L-phenylalanine biosynthesis in Thermomonospora echinospora

Class: Amino-acid biosynthesis. Proteins placed by automatic annotation (unreviewed entries).

Sub-pathway: phenylpyruvate from prephenate
Step 1 of 1: prephenate dehydratase (EC 4.2.1.51). Genes: SAMN04489712_111191 (A0A1H6CUM5)
  prephenate + H(+) = 3-phenylpyruvate + CO2 + H2O [RHEA:21648]
